A KEGG organism pathway
Organism: Lactobacillus xylocopicola (Prokaryotes > Bacteria > Bacilli > Lactobacillus)
Derived from the reference map by orthology, which does not show that the pathway is active here.

## Reactions
  3-Methyl-2-oxobutanoic acid => L-Valine. L-Valine + 2-Oxoglutarate <=> 3-Methyl-2-oxobutanoic acid + L-Glutamate (R01214, EC 2.6.1.42). Catalysed by branched-chain amino acid aminotransferase: ilvE (KIM322_14730).
  (S)-3-Methyl-2-oxopentanoic acid => L-Isoleucine. L-Isoleucine + 2-Oxoglutarate <=> (S)-3-Methyl-2-oxopentanoic acid + L-Glutamate (R02199, EC 2.6.1.42). Catalysed by branched-chain amino acid aminotransferase: ilvE.
  L-Leucine <=> 4-Methyl-2-oxopentanoate. L-Leucine + 2-Oxoglutarate <=> 4-Methyl-2-oxopentanoate + L-Glutamate (R01090, EC 2.6.1.42). Catalysed by branched-chain amino acid aminotransferase: ilvE.

This pathway is Valine, leucine and isoleucine biosynthesis - Lactobacillus xylocopicola.
KEGG pathway lxo00290
Class: Metabolism > Amino acid metabolism
